16S rRNA modification in Methanonatronarchaeum sp. AMET-Sl

Genome GCF_029854155.1 (Euryarchaeota); 2 of 16 orthologous groups present.

- RsmA, 16S rRNA A1518 and A1519 N6-dimethyltransferase RsmA/KsgA/DIM1 (COG0030; EC 2.1.1.182): QEN48_RS04495 (WP_280107705.1, 274 aa)
  adenosine(1518)/adenosine(1519) in 16S rRNA + 4 S-adenosyl-L-methionine = N(6)-dimethyladenosine(1518)/N(6)-dimethyladenosine(1519) in 16S rRNA + 4 S-adenosyl-L-homocysteine + 4 H(+)
- RlmE, 16S rRNA U1369 methylase RlmE/FtsJ (COG0293): QEN48_RS06170 (WP_280108028.1, 250 aa)
Not found in this genome: RsmB (COG0144), RsmC (COG2813), RsmD (COG0742), RsmE (COG1385), RsmG (COG0357), RmsH (COG0275), RsmI (COG0313), RimM (COG0806), RsuA (COG1187), IMP4 (COG2136), Nop10 (COG2260), YbeY (COG0319), Tsr3 (COG2042), GAR1 (COG3277)
